# Hsp90aa1
Organism: Mus musculus (translated from human by orthology)
Identifier: P07901
Protein name: Heat shock protein HSP 90-alpha

Regulation collected from pathway and interaction resources:
- Stip1 (Stress-induced-phosphoprotein 1) inhibits Hsp90aa1 [BioGRID, HINT, HPRD, LMPID, Lit-BM-17, SIGNOR; PMID 10786835, 10642522, 11877417, 15782202, 18285346, 20704274, 21170051, 21235734, 21360678, 22504172, 24949977, 26496610, 33961781, 34937942, 35271311, 35760815, 10567422, 16531226, 11413142, 19875381, 19996313, 20159553, 22315411, 22729780, 24462205, 25036637, 26804907, 9452498, 27353360]
- Csnk2a1 (Casein kinase II subunit alpha) acts on Hsp90aa1 [HINT, HPRD, HPRD-phos, PhosphoNetworks, PhosphoPoint, PhosphoSite, SIGNOR, iPTMnet, phosphoELM; PMID 22824801, 35271311, 36279628, 7794926, 17287340, 18088087, 18212344, 18452278, 18510355, 18669648, 18691976, 18707149, 18767875, 19413330, 19415658, 19651622, 20068231, 20166139, 20187088, 2492519, 15822905, 17081983, 89123325, 16807684, 19740745, 21419342]
- Raf1 (RAF proto-oncogene serine/threonine-protein kinase) acts on Hsp90aa1 [BioGRID, HINT, HPRD, IntAct, Lit-BM-17, PhosphoPoint, SPIKE; PMID 16504566, 17409432, 8408024, 8962087, 15618521, 32707033, 37045861, 16093354, 25036637, 16330544, 17699868, 19011619, 20039095, 20159553, 22939624, 23118896, 24462205, 16189514]
- Ahsa1 (Activator of 90 kDa heat shock protein ATPase homolog 1) activates Hsp90aa1 [BioGRID, HINT, HPRD, IntAct, Lit-BM-17, SIGNOR, SPIKE; PMID 38937628, 12504007, 12604615, 20226818, 22504172, 27353360, 35271311, 19875381, 20159553, 22315411, 24462205, 25036637, 26693507, 26804907, 16696853, 17145710]
- Erbb2 (Receptor tyrosine-protein kinase erbB-2) acts on Hsp90aa1 [BioGRID, HINT, HPRD, IntAct, Lit-BM-17, PhosphoPoint; PMID 11071886, 16144943, 18655187, 23995768, 24658140, 20558745, 25036637, 12006493, 17239458, 20159553, 21503962, 22315411, 22939624, 24189400, 26804907]
- Egfr (Epidermal growth factor receptor) acts on Hsp90aa1 [BioGRID, HINT, IntAct, Lit-BM-17, PhosphoPoint; PMID 16024644, 12471035, 20029029, 24658140, 25402006, 31980649, 35512704, 12006493, 16849543, 23956138, 24189400]
- Akt1 (RAC-alpha serine/threonine-protein kinase) activates Hsp90aa1 [BioGRID, Cui2007, HINT, HPRD, InnateDB, IntAct, NetPath, PhosphoPoint, SPIKE, Wang; PMID 25714412, 10995457, 22504172, 32707033, 19356729, 12586360, 15843522, 35512704, 16189514]
- Chuk acts on Hsp90aa1 [BioGRID, CancerCellMap, HINT, HPRD, InnateDB, IntAct, Macrophage, NetPath, PhosphoPoint, SPIKE, Wang; PMID 22384180, 11864612, 14743216, 16840786, 33961781, 16970925, 17072322, 17145710]
- Csnk2a2 (Casein kinase II subunit alpha') acts on Hsp90aa1 [HINT, HPRD, PhosphoPoint, PhosphoSite, SPIKE, phosphoELM; PMID 35271311, 7794926, 15822905, 2492519, 89123325, 16189514]
- Ikbkb acts on Hsp90aa1 [HINT, HPRD, InnateDB, Macrophage, NetPath, PhosphoPoint, SPIKE, Wang; PMID 11864612, 14743216, 16840786, 16970925, 17072322, 17145710]
- Src (Proto-oncogene tyrosine-protein kinase Src) acts on Hsp90aa1 [BioGRID, DIP, HINT, HPRD, IntAct, PhosphoPoint, PhosphoSite, SPIKE, Wang; PMID 1310678, 16844778, 32707033, 23867252, 16189514]
- Aip (AH receptor-interacting protein) activates Hsp90aa1 [Cui2007, HINT, HPRD, Wang; PMID 11013261, 21170051, 23300914, 19375531]
- Map3k14 (Mitogen-activated protein kinase kinase kinase 14) acts on Hsp90aa1 [CancerCellMap, HINT, HPRD, IntAct, NetPath, PhosphoPoint, SPIKE, Wang; PMID 14743216, 30833792, 32707033, 17145710]
- Prkaca (cAMP-dependent protein kinase catalytic subunit alpha) acts on Hsp90aa1 [HINT, HPRD, IntAct, PhosphoSite, SIGNOR, Wang, iPTMnet; PMID 31189917, 32814053, 19965370, 21919888]
- Tbk1 (Serine/threonine-protein kinase TBK1) acts on Hsp90aa1 [CancerCellMap, HINT, HPRD, InnateDB, NetPath, PhosphoPoint, SPIKE, Wang; PMID 14743216, 16394098, 20628368, 17145710]
- Tomm70 (Mitochondrial import receptor subunit TOM70) activates Hsp90aa1 [BioGRID, HINT, HPRD, InnateDB, SIGNOR; PMID 33990585, 35643212, 20628368, 12526792]
- Hdac6 (Protein deacetylase HDAC6) activates Hsp90aa1 [BioGRID, SPIKE; PMID 18591380, 19158084, 18266962]
- Ppara (Peroxisome proliferator-activated receptor alpha) activates Hsp90aa1 [Cui2007, HINT, HPRD, Lit-BM-17, SPIKE, Wang; PMID 12482853, 12962497, 16189514]
- Csnk1a1 acts on Hsp90aa1 [HINT, PhosphoSite; PMID 22824801, 32707033]
- Eif2ak1 (Eukaryotic translation initiation factor 2-alpha kinase 1) acts on Hsp90aa1 [HINT, HPRD, PhosphoPoint; PMID 11036079, 32707033]
- Gsk3b (Glycogen synthase kinase-3 beta) acts on Hsp90aa1 [HINT, PhosphoSite; PMID 22824801, 30824926]
- Ikbke (Inhibitor of nuclear factor kappa-B kinase subunit epsilon) acts on Hsp90aa1 [CancerCellMap, HPRD, NetPath, PhosphoPoint, SPIKE, Wang; PMID 14743216, 17145710]
- Irak1 (Interleukin-1 receptor-associated kinase 1) acts on Hsp90aa1 [HINT, HPRD, InnateDB, PhosphoPoint; PMID 15647277, 32707033]
- Map3k1 acts on Hsp90aa1 [NetPath, PhosphoPoint, SPIKE, Wang; PMID 14743216, 17145710]
- Map3k3 (Mitogen-activated protein kinase kinase kinase 3) acts on Hsp90aa1 [CancerCellMap, HPRD, NetPath, PhosphoPoint, SPIKE, Wang; PMID 14743216, 17145710]
- Map3k7 (Mitogen-activated protein kinase kinase kinase 7) acts on Hsp90aa1 [IntAct, NetPath, PhosphoPoint, SPIKE, Wang; PMID 14743216, 17145710]
- Nfkb1 (Nuclear factor NF-kappa-B p105 subunit) acts on Hsp90aa1 [ACSN, SPIKE; PMID 17724475, 14743216]
- Pdpk1 (3-phosphoinositide-dependent protein kinase 1) acts on Hsp90aa1 [HPRD, PhosphoPoint, SPIKE, Wang; PMID 11779851, 16189514]
- Prkcg (Protein kinase C gamma type) inhibits Hsp90aa1 [PhosphoSite, SIGNOR, iPTMnet; PMID 24117238, 26804907]
- Prkdc (DNA-dependent protein kinase catalytic subunit) acts on Hsp90aa1 [HPRD, NetworKIN, PhosphoPoint, PhosphoSite, SIGNOR, dbPTM, iPTMnet, phosphoELM; PMID 2507541, 17570479]
- Ripk2 (Receptor-interacting serine/threonine-protein kinase 2) acts on Hsp90aa1 [PhosphoPoint, SPIKE; PMID 14743216, 17145710]
- Ripk3 (Receptor-interacting serine/threonine-protein kinase 3) acts on Hsp90aa1 [PhosphoPoint, SPIKE; PMID 14743216, 17145710]
- Atm (Serine-protein kinase ATM) acts on Hsp90aa1 [NetworKIN, PhosphoSite; PMID 17570479]
- Atr acts on Hsp90aa1 [SPIKE; PMID 17478428]
- Cebpb (CCAAT/enhancer-binding protein beta) activates Hsp90aa1 [SPIKE; PMID 18266962]
- Csnk1e acts on Hsp90aa1 [NetworKIN, Wang; PMID 17570479]
- Eif2ak2 (Interferon-induced, double-stranded RNA-activated protein kinase) acts on Hsp90aa1 [HPRD, PhosphoPoint; PMID 11447118]
- Eif2ak3 acts on Hsp90aa1 [HPRD, PhosphoPoint; PMID 12446770]
- Ern1 (Serine/threonine-protein kinase/endoribonuclease IRE1) acts on Hsp90aa1 [HPRD, PhosphoPoint; PMID 12446770]
- Fgr (Tyrosine-protein kinase Fgr) acts on Hsp90aa1 [DIP, PhosphoPoint; PMID 8043579]
- Fnip1 (Folliculin-interacting protein 1) inhibits Hsp90aa1 [SIGNOR; PMID 27353360]
- Fnip2 inhibits Hsp90aa1 [SIGNOR; PMID 27353360]
- Hectd1 inhibits Hsp90aa1 [SIGNOR; PMID 22431752]
- Kdr (Vascular endothelial growth factor receptor 2) acts on Hsp90aa1 [HPRD, PhosphoPoint, Wang; PMID 15247219]
- Map3k8 (Mitogen-activated protein kinase kinase kinase 8) acts on Hsp90aa1 [PhosphoPoint, SPIKE; PMID 17145710]
- Mapk1 (Mitogen-activated protein kinase 1) acts on Hsp90aa1 [HPRD, PhosphoPoint; PMID 11748628]
- Mapk12 (Mitogen-activated protein kinase 12) acts on Hsp90aa1 [PhosphoSite; PMID 24962213]
- Myc (Myc proto-oncogene protein) activates Hsp90aa1 [BioGRID, HPRD, Wang; PMID 12644583]
- Pim1 (Serine/threonine-protein kinase pim-1) acts on Hsp90aa1 [HPRD, PhosphoPoint; PMID 11237709]
- Pnck (Calcium/calmodulin-dependent protein kinase type 1B) acts on Hsp90aa1 [PhosphoSite, iPTMnet; PMID 21325639]
- Wee1 (Wee1-like protein kinase) acts on Hsp90aa1 [PhosphoSite, iPTMnet; PMID 20159553]
- Zap70 (Tyrosine-protein kinase ZAP-70) activates Hsp90aa1 [SPIKE, Wang; PMID 16888650]
- Signalling regulators without a cited paper, each acts on Hsp90aa1: Alk [PhosphoPoint]; Ttk [PhosphoSite, iPTMnet]
- Signalling regulators without a cited paper, each inhibits Hsp90aa1: Cdkn1b, Ifng, Irf1, Pif1 [Wang]
- Signalling regulators without a cited paper, each activates (majority of sources) or inhibits Hsp90aa1: Dusp1 [Cui2007, Wang]
- Signalling regulators without a cited paper, each activates Hsp90aa1: Il2, Max, Ube3a, Vtn [Wang]
- Stat1 represses transcription of Hsp90aa1 [ExTRI, PAZAR, TRRUST, DoRothEA confidence A; PMID 10440232, 12940076, 21430289, 9880553]
- Myc (Myc proto-oncogene protein) induces transcription of Hsp90aa1 [ExTRI, GEREDB, HOCOMOCO, ReMap, TFactS, DoRothEA confidence C; PMID 11085504, 14724288, 20170530]
- Pou4f1 (POU domain, class 4, transcription factor 1) induces transcription of Hsp90aa1 [GEREDB, TRRUST, DoRothEA confidence D; PMID 15818685]
- Pou4f2 (POU domain, class 4, transcription factor 2) induces transcription of Hsp90aa1 [GEREDB, TRRUST, DoRothEA confidence D; PMID 15818685]
- Phosphorylation at Thr5 by Prkdc [HPRD, KEA, PhosphoSite, SIGNOR; PMID 2507541]; Atm [PhosphoSite]
- Phosphorylation at Thr7 by Prkdc [HPRD, KEA, PhosphoSite, SIGNOR, dbPTM, phosphoELM; PMID 2507541]; Atm [PhosphoSite]
- Phosphorylation at Thr36 by Csnk2a1 [PhosphoSite]
- Phosphorylation at Tyr38 by Wee1 [PhosphoSite]
- Phosphorylation at Thr90 by Prkaca [PhosphoSite, SIGNOR; PMID 21919888]
- Phosphorylation at Thr115 by Prkcg [PhosphoSite, SIGNOR; PMID 24117238]; Ttk [PhosphoSite]
- Phosphorylation at Tyr197 by Src [PhosphoSite]
- Phosphorylation at Ser231 by Csnk2a1 [HPRD, KEA, SIGNOR; PMID 17287340, 18088087, 18452278, 18510355, 18767875, 19651622, 20068231, 20166139, 2492519, 15822905, 89123325]; Csnk2a2 [KEA, SIGNOR; PMID 15822905, 2492519, 89123325]
- Phosphorylation at Ser263 by Csnk2a1 [HPRD, KEA, PhosphoSite, SIGNOR, phosphoELM; PMID 17287340, 18088087, 18212344, 18452278, 18510355, 18669648, 18691976, 18707149, 18767875, 19413330, 19415658, 19651622, 20068231, 20166139, 20187088, 2492519, 15822905, 17081983, 89123325]; Csnk2a2 [KEA, SIGNOR; PMID 15822905, 2492519, 89123325]
- Phosphorylation at Ser392 by Pnck [PhosphoSite]
- Phosphorylation at Thr426 by Prkcg [PhosphoSite, SIGNOR; PMID 24117238]
- Phosphorylation at Ser596 by Mapk12 [PhosphoSite]
- Phosphorylation at Thr604 by Prkcg [PhosphoSite, SIGNOR; PMID 24117238]
- Phosphorylation at Thr625 by Pnck [PhosphoSite]
- Phosphorylation at Thr726 by Csnk2a1 [PhosphoSite]; Prkcg [PhosphoSite]; Gsk3b [PhosphoSite]; Csnk1a1 [PhosphoSite]
- Phosphorylation at Ser727 by Csnk2a1 [PhosphoSite]; Gsk3b [PhosphoSite]; Csnk1a1 [PhosphoSite]
- Binding partners, no direction known: Amhr2 [HINT, Lit-BM-17; PMID 33961781, 22939624, 25036637]; App [HINT, InnateDB, IntAct, SPIKE; PMID 16049941, 32814053, 17145710]; Bmal1 [HPRD, MPPI, SPIKE; PMID 9079689]; Brms1 [HPRD, SPIKE; PMID 16919237, 17145710]; Calm1 [HPRD, SPIKE; PMID 8486648, 16189514]; Ccdc117 [HINT, IntAct, Lit-BM-17; PMID 33961781, 25036637, 19875381]; Cdc37 [BioGRID, CancerCellMap, HINT, HPRD, InnateDB, IntAct, Lit-BM-17, Macrophage, NetPath, SPIKE, Wang; PMID 12930845, 14718169, 9685350, 11864612, 12176997, 15647277, 19073599, 21360678, 21871133, 22504172, 26496610, 33961781, 16611982, 25036637, 11413142, 15001580, 19875381, 20159553, 22315411, 22729780, 22939624, 24189400, 24462205, 26804907, 15371334, 17072322, 17145710]; Cdc37l1 [HINT, HPRD, Lit-BM-17; PMID 26496610, 33961781, 15850399, 11413142, 19875381, 25036637]; Cdh1 [Lit-BM-17, SPIKE; PMID 16212417, 17145710]; Cdk15 [HINT, Lit-BM-17; PMID 33961781, 22939624, 25036637, 26186194]; Cdk4 [DIP, HINT; PMID 8703009, 16611982, 32707033, 33961781]; Cdk9 [HINT, IntAct, Lit-BM-17; PMID 32707033, 33961781, 25036637, 22939624, 23455922, 26186194]; Chordc1 [HINT, IntAct, Lit-BM-17; PMID 19875381, 23414517, 25036637, 26496610]; Eprs1 [HPRD, Lit-BM-17, SPIKE; PMID 10913161, 16189514]; Esr1 [BioGRID, HINT, HPRD, MPPI; PMID 11911945, 9151675, 9222609, 9115298]; Fkbp4 [BioGRID, HINT, IntAct; PMID 22678819, 10642522, 20188096, 21170051, 21360678, 22504172, 33961781, 37945740]; Fkbp5 [HINT, HPRD, IntAct; PMID 10642522, 21170051, 21235734, 21360678, 29079741, 34380015, 35271311, 37945740, 9001212, 12538866]; Fkbp6 [HPRD, SPIKE; PMID 19001379]; Fkbp8 [HINT, InnateDB, IntAct, SPIKE; PMID 17024179, 17379601, 21360678, 35271311]; Fyn [HINT, HPRD, IntAct, SPIKE; PMID 16888650, 32707033, 33961781, 32814053]; Gna12 [HINT, HPRD, Lit-BM-17, SPIKE; PMID 11598136, 12117999, 16189514]; Hsf1 [BioGRID, HINT, Lit-BM-17; PMID 18599869, 20885985, 26517842, 9222609, 11583998, 12621024, 16278218, 22367781]; Hsp90aa1 [BioGRID, CancerCellMap, DIP, HINT, HPRD, IntAct, Lit-BM-17, NetPath; PMID 8289821, 11864612, 21460846, 7588731, 12853476, 15974572, 16202589, 17630989, 18929486, 19519743, 19583220, 19908836, 20662534, 21360678, 21438541, 21612924, 21647436, 21875802, 22192591, 22877636, 23018093, 24332488, 24369839, 26151834, 27933959, 29273709, 30525599, 31501246, 34380015, 34937936, 34937942, 35503206, 36012721, 36373326, 37945740, 38665669, 11779851, 12167617, 12482202, 12504007, 16169070, 25036637, 15843522, 16196101]; Hsp90ab1 [HINT, Wang; PMID 21360678, 26496610, 33961781, 35271311]; Hspa1a [HINT, Lit-BM-17; PMID 12093808, 12853476, 21360678, 24949977, 34937942, 11413142, 16263121, 19875381]; Hspa1b [HINT, Lit-BM-17; PMID 12093808, 12853476, 21360678, 24949977, 34937942, 11413142, 16263121, 19875381]; Hspa4 [Cui2007, HINT, Wang; PMID 21360678, 35271311, 35760815]; Hspa8 [HINT, HPRD, SPIKE; PMID 21360678, 22504172, 9269769, 16189514]; Ikbkg [HINT, HPRD, InnateDB, IntAct, Macrophage, NetPath, SPIKE, Wang; PMID 11864612, 14743216, 33961781, 16970925, 17072322, 16189514]; Irf3 [HINT, InnateDB, Lit-BM-17; PMID 16394098, 20628368]
- Binding partners, no direction known: Itgb1bp2 [HINT, InnateDB; PMID 18474241]; Jun [HINT, IntAct, Lit-BM-17, SPIKE; PMID 20195357, 25609649, 20936779]; Keap1 [HINT, Lit-BM-17; PMID 26517842, 35088844, 24127568]; Ksr2 [HINT, IntAct, Lit-BM-17; PMID 27086506, 32707033, 25036637, 22939624]; Lck [DIP, HINT, HPRD, SPIKE; PMID 8043579, 16888650]; Lsm1 [HPRD, SPIKE; PMID 15231747, 16189514]; Mapt [BioGRID, HINT; PMID 27254664, 27495389, 30382094, 35760815]; Mmp2 [HPRD, SPIKE; PMID 15146192, 17145710]; Ndrg1 [HPRD, SPIKE; PMID 17220478, 17145710]; Nlrp3 [InnateDB, KEGG, Wang; PMID 17435760]; Nod1 [HINT, InnateDB, Lit-BM-17, SPIKE; PMID 16083881, 17420470, 17435760, 25036637]; Npas2 [HPRD, MPPI; PMID 9079689]; Nr2c2 [CancerCellMap, HPRD; PMID 14743216]; Pak1 [SPIKE; PMID 20936779]; Ppid [HINT, HPRD; PMID 10642522, 20188096, 12145316]; Prkcz [Lit-BM-17, SPIKE; PMID 20936779, 22939624]; Rhobtb2 [BioGRID, Lit-BM-17; PMID 24608665, 26517842]; Rpap3 [DIP, HINT, IntAct, Lit-BM-17; PMID 24794838, 21360678, 30033218, 35271311, 25036637, 19875381]; Rps3a [HPRD, IntAct, Lit-BM-17, SPIKE; PMID 16169070, 25416956, 16263121]; Runx1t1 [HPRD, SPIKE; PMID 10076566, 16713569]; Sgta [HINT, KEGG, Lit-BM-17, SPIKE; PMID 12482202, 24753260, 16189514]; Smyd3 [HPRD, SPIKE; PMID 15235609, 16189514]; St13 [HINT, HPRD, SPIKE; PMID 10642522, 22504172, 9452498, 16189514]; Stk11 [HINT, IntAct, Lit-BM-17; PMID 14676191, 32707033, 33961781, 25036637, 14668798, 21860411, 22939624]; Stub1 [BioGRID, HINT, HPRD, IntAct, Lit-BM-17, SPIKE; PMID 17324930, 23256568, 11146632, 11557750, 15001357, 15189447, 16275660, 16293251, 16307917, 18818696, 19913553, 20146531, 20618441, 20704274, 21360678, 21454478, 23344957, 26330542, 30911017, 35148989, 36279628, 12574167, 15538384, 16207813, 17317785, 18784277, 19196961, 19875381, 20661446, 21325980, 22824801, 23904609, 15215316, 16189514]; Sugt1 [HINT, InnateDB, KEGG, Lit-BM-17, Wang; PMID 14761955, 16501598, 17466273, 18818696, 22869522, 17435760, 19875381]; Tert [HINT, HPRD, InnateDB, NetPath, Wang; PMID 10197982, 11274138, 12586360, 15843522]; Tnfrsf1a [HPRD, NetPath, SPIKE; PMID 7876093, 10744744, 16189514]; Tomm34 [HINT, HPRD, SPIKE; PMID 21360678, 9660753, 16189514]; Tssk6 [BioGRID, HINT, IntAct, Lit-BM-17; PMID 15870294, 32707033, 33961781, 25036637, 22939624]
- Binding partners, no direction known: Tuba1a [HINT, Wang; PMID 21360678, 27291054]; Tuba1b [HINT, Wang; PMID 21360678, 27291054]; Tubb4b [HINT, Wang; PMID 21360678, 35271311]; Tubg1 [BioGRID, Wang; PMID 10225950]; Unc45a [BioGRID, HINT, Lit-BM-17; PMID 27888470, 18285346, 19875381]; Ywhae [HINT, InnateDB, Wang; PMID 20462248, 31273033]; Ywhaz [HINT, SPIKE; PMID 15161933, 31273033]